Pathway: Cellular senescence - Anas acuta (northern pintail)
KEGG pathway aacu04218
Organism: Anas acuta (northern pintail) (Eukaryotes > Animals > Birds > Anseriformes)
Projected from a reference pathway through KEGG orthologs, so not all of it need apply to this organism.
Only part of this genome's gene assignments is listed here.
Class: Cellular Processes > Cell growth and death

Interactions and regulation (reference wiring, genes placed by orthology):
* Key: -> activation, -| inhibition, => induced expression, =| repressed expression, --- binding, -+- dissociation, ..> indirect effect, -/- lost interaction, ... state change.
* TGFB2/TGFB3 -> TGFBR1/TGFBR2/137859002 [TGFBR2]
* TGFBR1/TGFBR2/137859002 [TGFBR2] -> SMAD3
* CDK4/CDK6 --- CCND1/CCND2/CCND3
* the complex of CDK4/CDK6 + CCND1/CCND2/CCND3 -| RB1/RBL1/RBL2 (phosphorylation)
* RB1/RBL1/RBL2 -| E2F1 group (E2F1, E2F3, E2F5, E2F4, 137843045 [transcription factor E2F2])
* E2F1 group => MYBL2; FOXM1
* MYBL2 --- LIN9/LIN54/RBBP4
* FOXM1 --- LIN9/LIN54/RBBP4
* PIK3CD group (PIK3CD, PIK3CB, PIK3CA, PIK3R2, PIK3R1, PIK3R3) -| FOXO1/FOXO3 (indirect effect)
* FOXO1/FOXO3 --- SMAD3
* PTEN -| Phosphatidylinositol-3,4,5-trisphosphate
* Phosphatidylinositol-3,4,5-trisphosphate -> AKT3/AKT1
* AKT3/AKT1 -| FOXO3; TSC1/TSC2 (phosphorylation)
* FOXO3 => CDKN1A/137843424 [CDKN1A]
* CDKN1A/137843424 [CDKN1A] -| CCNA1/CCNA2; CCNE2/CCNE1; the complex of CDK4/CDK6 + CCND1/CCND2/CCND3
* the complex of CDK4/CDK6 + CCND1/CCND2/CCND3 -| RB1/RBL1/RBL2 (phosphorylation)
* CCNE2/CCNE1 -| RB1/RBL1/RBL2 (phosphorylation)
* CCNA1/CCNA2 -> MYBL2 (phosphorylation)
* TSC1/TSC2 -| RHEB
* RHEB -> MTOR
* MTOR -> TP53 (indirect effect)
* TP53 => CDKN1A/137843424 [CDKN1A]
* the complex of SMAD3 + FOXO1/FOXO3 => CDKN1A/137843424 [CDKN1A]
* CDKN1A/137843424 [CDKN1A] -| CCNE2/CCNE1
* CCNE2/CCNE1 -| RB1/RBL1/RBL2 (phosphorylation)
* KRAS group (KRAS, NRAS, RRAS2, MRAS, HRAS) -> PIK3CD group; RASSF5; RAF1
* KRAS group -> Hydroxyl radical/Hydrogen peroxide
* PIK3CD group -> Phosphatidylinositol-3,4,5-trisphosphate
* RASSF5 -> HIPK1 group (HIPK1, HIPK2, HIPK4, HIPK3); PPP1CC/PPP1CB/PPP1CA
* HIPK1 group -> TP53 (phosphorylation)
* PPP1CC/PPP1CB/PPP1CA -> RB1/RBL1/RBL2 (dephosphorylation)
* RAF1 -> MAP2K1/MAP2K2 (phosphorylation)
* MAP2K1/MAP2K2 -> MAPK1 (phosphorylation)
* MAPK1 -> ETS1; MAPK13 group (MAPK13, MAPK14, MAPK12, MAPK11) (phosphorylation)
* MAPK13 group -> TP53 (phosphorylation)
* TP53 -> GADD45B/GADD45G/GADD45A
* GADD45B/GADD45G/GADD45A -| the complex of CDK1 + CCNB2/CCNB3
* Hydroxyl radical/Hydrogen peroxide -> MAP2K3/MAP2K6
* MAP2K3/MAP2K6 -> MAPK13 group (phosphorylation)
* the complex of RASSF5 + BTRC/FBXW11 -| MDM2
* MDM2 -| TP53
* the complex of RAD9A + RAD1 + HUS1 --- RAD1
* the complex of RAD9A + RAD1 + HUS1 -> ATR (phosphorylation)
* ATR -> CHEK1 (phosphorylation)
* ATR -| SQSTM1
* CHEK1 -> TP53 (phosphorylation)
* CHEK1 -| CDC25A (phosphorylation)
* CDC25A -> the complex of CDK1 + CCNB2/CCNB3; CCNE2/CCNE1; the complex of CDK4/CDK6 + CCND1/CCND2/CCND3
* CCNE2/CCNE1 -| RB1/RBL1/RBL2 (phosphorylation)
* the complex of CDK4/CDK6 + CCND1/CCND2/CCND3 -| RB1/RBL1/RBL2 (phosphorylation)
* SQSTM1 -| GATA4
* GATA4 => TRAF3IP2
* TRAF3IP2 -> NFKB1/RELA (indirect effect)
* NBN -> ATM (phosphorylation)
* ATM -| SQSTM1
* CDK1 --- CCNB2/CCNB3
* Sirolimus -| MTOR
* MTOR -| EIF4EBP1 (phosphorylation)
* MAPKAPK2 -| ZFP36L2/ZFP36L1 (phosphorylation)
* Calcium cation -> CALM2 group (CALM2, CALM1, CALML4, 137849951 [CALM]); CAPN1/CAPN11/137853579 [CAPN2]
* CALM2 group -> PPP3CC group (PPP3CC, PPP3CA, PPP3CB, PPP3R1)
* PPP3CC group -> NFATC1/NFATC2/NFATC3 (dephosphorylation)
* SLC25A4/SLC25A6/SLC25A5 --- the complex of SLC25A4/SLC25A6/SLC25A5 + VDAC1/VDAC2/VDAC3 + PPID

Genes:
* PIK3CD (137843382): phosphatidylinositol-4,5-bisphosphate 3-kinase catalytic subunit alpha/beta/delta [K00922; EC 2.7.1.153]
* PIK3CB (137860848): phosphatidylinositol-4,5-bisphosphate 3-kinase catalytic subunit alpha/beta/delta [K00922; EC 2.7.1.153]
* PIK3CA (137861453): phosphatidylinositol-4,5-bisphosphate 3-kinase catalytic subunit alpha/beta/delta [K00922; EC 2.7.1.153]
* PTEN (137859154): phosphatidylinositol-3,4,5-trisphosphate 3-phosphatase and dual-specificity protein phosphatase PTEN [K01110; EC 3.1.3.16, 3.1.3.48, 3.1.3.67]
* CAPN1 (137847543): calpain-1 [K01367; EC 3.4.22.52]
* CAPN11 (137853774): calpain-1 [K01367; EC 3.4.22.52]
* CDK1 (137859556): cyclin-dependent kinase 1 [K02087; EC 2.7.11.22, 2.7.11.23]
* CDK4 (137846009): cyclin-dependent kinase 4 [K02089; EC 2.7.11.22]
* CDK6 (137852326): cyclin-dependent kinase 6 [K02091; EC 2.7.11.22]
* 137849951: calmodulin [K02183]
* CALM2 (137853834): calmodulin [K02183]
* CALM1 (137856987): calmodulin [K02183]
* CALML4 (137862842): calmodulin [K02183]
* CHEK1 (137843717): serine/threonine-protein kinase CHEK1 [K02216; EC 2.7.11.1]
* NFKB1 (137856445): nuclear factor NF-kappa-B p105 subunit [K02580]
* PIK3R2 (137844746): phosphoinositide-3-kinase regulatory subunit alpha/beta/delta [K02649]
* PIK3R1 (137847707): phosphoinositide-3-kinase regulatory subunit alpha/beta/delta [K02649]
* PIK3R3 (137860516): phosphoinositide-3-kinase regulatory subunit alpha/beta/delta [K02649]
* ETS1 (137843602): C-ets-1 [K02678]
* RAD1 (137848102): cell cycle checkpoint protein [K02830; EC 3.1.11.2]
* HRAS (137857671): GTPase HRas [K02833]
* BTRC (137859332): F-box and WD-40 domain protein 1/11 [K03362]
* FBXW11 (137864054): F-box and WD-40 domain protein 1/11 [K03362]
* 137853579: calpain-2 [K03853; EC 3.4.22.53]
* PPP3CC (137845154): serine/threonine-protein phosphatase 2B catalytic subunit [K04348; EC 3.1.3.16]
* PPP3CA (137856448): serine/threonine-protein phosphatase 2B catalytic subunit [K04348; EC 3.1.3.16]
* PPP3CB (137859943): serine/threonine-protein phosphatase 2B catalytic subunit [K04348; EC 3.1.3.16]
* RAF1 (137862488): RAF proto-oncogene serine/threonine-protein kinase [K04366; EC 2.7.11.1]
* MAP2K1 (137863371): mitogen-activated protein kinase kinase 1 [K04368; EC 2.7.12.2]
* MAP2K2 (137844890): mitogen-activated protein kinase kinase 2 [K04369; EC 2.7.12.2]
* MAPK1 (137841209): mitogen-activated protein kinase 1/3 [K04371; EC 2.7.11.24]
* MYC (137851481): Myc proto-oncogene protein [K04377]
* TGFBR2 (137852577): TGF-beta receptor type-2 [K04388; EC 2.7.11.30]
* 137859002: TGF-beta receptor type-2 [K04388; EC 2.7.11.30]
* GADD45B (137845092): growth arrest and DNA-damage-inducible protein [K04402]
* GADD45G (137848225): growth arrest and DNA-damage-inducible protein [K04402]
* GADD45A (137860392): growth arrest and DNA-damage-inducible protein [K04402]
* MAP2K3 (137864684): mitogen-activated protein kinase kinase 3 [K04432; EC 2.7.12.2]
* MAP2K6 (137841629): mitogen-activated protein kinase kinase 6 [K04433; EC 2.7.12.2]
* MAPK13 (137844183): p38 MAP kinase [K04441; EC 2.7.11.24]
* MAPK14 (137844185): p38 MAP kinase [K04441; EC 2.7.11.24]
* MAPK12 (137849723): p38 MAP kinase [K04441; EC 2.7.11.24]
* MAPK11 (137849724): p38 MAP kinase [K04441; EC 2.7.11.24]
* MAPKAPK2 (137844074): mitogen-activated protein kinase-activated protein kinase 2 [K04443; EC 2.7.11.1]
* NFATC1 (137852696): nuclear factor of activated T-cells, cytoplasmic 1 [K04446]
* TP53 (137846648): tumor protein p53 [K04451]
* AKT3 (137853686): RAC serine/threonine-protein kinase [K04456; EC 2.7.11.1]
* AKT1 (137856824): RAC serine/threonine-protein kinase [K04456; EC 2.7.11.1]
* CCND1 (137857710): G1/S-specific cyclin-D1 [K04503]
* TGFBR1 (137852682): TGF-beta receptor type-1 [K04674; EC 2.7.11.30]
* RBL1 (137865376): retinoblastoma-like protein 1 [K04681]
* E2F5 (137851250): transcription factor E2F4/5 [K04682]
* E2F4 (137861785): transcription factor E2F4/5 [K04682]
* ATM (137850452): serine-protein kinase ATM [K04728; EC 2.7.11.1]
* RELA (137846778): transcription factor p65 [K04735]
* CACNA1D (137862494): voltage-dependent calcium channel L type alpha-1D [K04851]
* ITPR1 (137862730): inositol 1,4,5-triphosphate receptor type 1 [K04958]
* ITPR2 (137842213): inositol 1,4,5-triphosphate receptor type 2 [K04959]
* TRPV4 (137841269): transient receptor potential cation channel subfamily V member 4 [K04973]
* TRPM7 (137863082): transient receptor potential cation channel subfamily M member 7 [K04982; EC 2.7.11.1]
* IL6 (137852432): interleukin 6 [K05405]
* VDAC1 (137864123): voltage-dependent anion channel protein 1 [K05862]
* SLC25A4 (137856245): solute carrier family 25 (mitochondrial adenine nucleotide translocator), member 4/5/6/31 [K05863]
* SLC25A6 (137856478): solute carrier family 25 (mitochondrial adenine nucleotide translocator), member 4/5/6/31 [K05863]
* SLC25A5 (137863961): solute carrier family 25 (mitochondrial adenine nucleotide translocator), member 4/5/6/31 [K05863]
* PPID (137856113): peptidyl-prolyl isomerase D [K05864; EC 5.2.1.8]
* PPP3R1 (137853370): serine/threonine-protein phosphatase 2B regulatory subunit [K06268]
* PPP1CC (137841505): serine/threonine-protein phosphatase PP1 catalytic subunit [K06269; EC 3.1.3.16]
* PPP1CB (137853833): serine/threonine-protein phosphatase PP1 catalytic subunit [K06269; EC 3.1.3.16]
* PPP1CA (137857284): serine/threonine-protein phosphatase PP1 catalytic subunit [K06269; EC 3.1.3.16]
* RB1 (137852691): retinoblastoma-associated protein [K06618]
* E2F3 (137852712): transcription factor E2F3 [K06620]
* 137843424: cyclin-dependent kinase inhibitor 1A [K06625]
* CDKN1A (137843961): cyclin-dependent kinase inhibitor 1A [K06625]
* CCNE2 (137851307): G1/S-specific cyclin-E1 [K06626]
* CCNE1 (137861848): G1/S-specific cyclin-E1 [K06626]
* CCNA1 (137852002): cyclin-A [K06627]
* CCNA2 (137855937): cyclin-A [K06627]
* ATR (137860884): serine/threonine-protein kinase ATR [K06640; EC 2.7.11.1]
* MDM2 (137849528): E3 ubiquitin-protein ligase Mdm2 [K06643; EC 2.3.2.27]
* CDC25A (137851967): M-phase inducer phosphatase 1 [K06645; EC 3.1.3.48]
* FOXO1 (137852213): forkhead box protein O1 [K07201]
* MTOR (137843499): serine/threonine-protein kinase mTOR [K07203; EC 2.7.11.1]
* EIF4EBP1 (137845262): eukaryotic translation initiation factor 4E binding protein 1 [K07205]
* TSC1 (137842597): tuberous sclerosis 1 [K07206]
* TSC2 (137864619): tuberous sclerosis 2 [K07207]
* RHEB (137852092): Ras homolog enriched in brain [K07208]
* KRAS (137842080): GTPase KRas [K07827]
* NRAS (137843978): GTPase NRas [K07828]
* RRAS2 (137857964): Ras-related protein R-Ras2 [K07830]
* MRAS (137858948): Ras-related protein M-Ras [K07831]
* RASSF5 (137844075): Ras association domain-containing protein 5 [K08015]
* HIPK1 (137843943): homeodomain interacting protein kinase [K08826; EC 2.7.11.1]
* HIPK2 (137846033): homeodomain interacting protein kinase [K08826; EC 2.7.11.1]
* HIPK4 (137855327): homeodomain interacting protein kinase [K08826; EC 2.7.11.1]
* HIPK3 (137857912): homeodomain interacting protein kinase [K08826; EC 2.7.11.1]
* GATA4 (137854915): GATA-binding protein 4 [K09183]
* 137843045: transcription factor E2F2 [K09389]
* FOXM1 (137865478): forkhead box protein M [K09406]
* FOXO3 (137854410): forkhead box protein O3 [K09408]
* IGFBP3 (137852753): insulin-like growth factor-binding protein 3 [K10138]
* CCND2 (137841375): G1/S-specific cyclin-D2 [K10151]
* CCND3 (137844012): G1/S-specific cyclin-D3 [K10152]
* RBBP4 (137843141): histone-binding protein RBBP4 [K10752]
* NBN (137851271): nibrin [K10867]
* HUS1 (137852749): HUS1 checkpoint protein [K10903]
* RAD9A (137857290): cell cycle checkpoint control protein RAD9A [K10994; EC 3.1.11.2]
* TGFB2 (137852929): transforming growth factor beta-2 [K13376]
* TGFB3 (137857084): transforming growth factor beta-3 [K13377]
* SQSTM1 (137864181): sequestosome 1 [K14381]
* VDAC2 (137859163): voltage-dependent anion channel protein 2 [K15040]
* VDAC3 (137845187): voltage-dependent anion channel protein 3 [K15041]
* RBL2 (137862020): retinoblastoma-like protein 2 [K16332]
* NFATC2 (137865310): nuclear factor of activated T-cells, cytoplasmic 2 [K17332]
* NFATC3 (137861991): nuclear factor of activated T-cells, cytoplasmic 3 [K17333]
* E2F1 (137865630): transcription factor E2F1 [K17454]
* ZFP36L2 (137853873): butyrate response factor [K18753]
* ZFP36L1 (137857535): butyrate response factor [K18753]
* MCU (137859271): calcium uniporter protein, mitochondrial [K20858]
* TRAF3IP2 (137854379): adaptor protein CIKS [K21124]
* MYBL2 (137865397): myb-related protein B [K21769]
* CCNB2 (137862864): G2/mitotic-specific cyclin-B2 [K21770]
* CCNB3 (137863985): G2/mitotic-specific cyclin-B3 [K21771]
* LIN9 (137853506): protein lin-9 [K21773]
* LIN54 (137855893): protein lin-54 [K21776]
* SMAD3 (137863023): mothers against decapentaplegic homolog 3 [K23605]
